Chorismate biosynthesis in Halalkalibaculum roseum

Class: Metabolic intermediate biosynthesis. Proteins placed by automatic annotation (unreviewed entries).

Sub-pathway: chorismate from D-erythrose 4-phosphate and phosphoenolpyruvate
Step 1 of 7: 3-deoxy-7-phosphoheptulonate synthase (EC 2.5.1.54). Genes: G3570_02860 (A0A6M1STY0)
  D-erythrose 4-phosphate + phosphoenolpyruvate + H2O = 7-phospho-2-dehydro-3-deoxy-D-arabino-heptonate + phosphate [RHEA:14717]
Step 3 of 7: 3-dehydroquinate dehydratase (EC 4.2.1.10). Genes: aroQ (G3570_01885, A0A6M1SZS1)
  3-dehydroquinate = 3-dehydroshikimate + H2O [RHEA:21096]
Step 5 of 7: shikimate kinase (EC 2.7.1.71). Genes: aroK (G3570_09540, A0A6M1T4F2)
  shikimate + ATP = 3-phosphoshikimate + ADP + H(+) [RHEA:13121]
Step 6 of 7: 3-phosphoshikimate 1-carboxyvinyltransferase (EC 2.5.1.19). Genes: aroA (G3570_15610, A0A6M1T803)
  3-phosphoshikimate + phosphoenolpyruvate = 5-O-(1-carboxyvinyl)-3-phosphoshikimate + phosphate [RHEA:21256]
Step 7 of 7: chorismate synthase (EC 4.2.3.5). Genes: aroC (G3570_13255, A0A6M1SX13)
  5-O-(1-carboxyvinyl)-3-phosphoshikimate = chorismate + phosphate [RHEA:21020]
